Prephenate biosynthesis in [Clostridium] saccharolyticum WM1

Class: Metabolic intermediate biosynthesis. Proteins placed by automatic annotation (unreviewed entries).

Sub-pathway: prephenate from chorismate
Step 1 of 1: chorismate mutase (EC 5.4.99.5); prephenate dehydratase (EC 4.2.1.51). Genes: Closa_0449 (D9R3X3)
  chorismate = prephenate [RHEA:13897]
  prephenate + H(+) = 3-phenylpyruvate + CO2 + H2O [RHEA:21648]
